# Pantothenate and CoA biosynthesis - Pediococcus acidilactici
KEGG pathway paci00770
Organism: Pediococcus acidilactici (Prokaryotes > Bacteria > Bacilli > Pediococcus)
Derived from the reference map by orthology, which does not show that the pathway is active here.
Class: Metabolism > Metabolism of cofactors and vitamins

[Coenzyme A biosynthesis, pantothenate => CoA (module M00120, complete in this genome)]
1) Pantothenate => D-4'-Phosphopantothenate. ATP + Pantothenate <=> ADP + D-4'-Phosphopantothenate (R03018, EC 2.7.1.33). Catalysed by type I pantothenate kinase: A4V11_08810.
2) D-4'-Phosphopantothenate => (R)-4'-Phosphopantothenoyl-L-cysteine. CTP + D-4'-Phosphopantothenate + L-Cysteine <=> CMP + Diphosphate + (R)-4'-Phosphopantothenoyl-L-cysteine (R04231, EC 6.3.2.5). Catalysed by phosphopantothenoylcysteine decarboxylase / phosphopantothenate---cysteine ligase: A4V11_01060.
3) (R)-4'-Phosphopantothenoyl-L-cysteine => Pantetheine 4'-phosphate. (R)-4'-Phosphopantothenoyl-L-cysteine <=> Pantetheine 4'-phosphate + CO2 (R03269, EC 4.1.1.36). Catalysed by phosphopantothenoylcysteine decarboxylase / phosphopantothenate---cysteine ligase: A4V11_01060.
4) Pantetheine 4'-phosphate <=> Dephospho-CoA. ATP + Pantetheine 4'-phosphate <=> Diphosphate + Dephospho-CoA (R03035, EC 2.7.7.3). Catalysed by pantetheine-phosphate adenylyltransferase: coaD (A4V11_02695).
5) Dephospho-CoA => CoA. ATP + Dephospho-CoA <=> ADP + CoA (R00130, EC 2.7.1.24). Catalysed by dephospho-CoA kinase: A4V11_00705.

[Further reactions]
2-Dehydropantoate <=> (R)-Pantoate. (R)-Pantoate + NADP+ <=> 2-Dehydropantoate + NADPH + H+ (R02472, EC 1.1.1.169). Catalysed by 2-dehydropantoate 2-reductase: A4V11_01470.
CoA + Apo-[acyl-carrier protein] => Acyl-carrier protein + Adenosine 3',5'-bisphosphate. CoA + Apo-[acyl-carrier protein] <=> Adenosine 3',5'-bisphosphate + Acyl-carrier protein (R01625, EC 2.7.8.7). Catalysed by holo-[acyl-carrier protein] synthase: A4V11_05220.
Pyruvate => (S)-2-Acetolactate. (S)-2-Acetolactate + CO2 <=> 2 Pyruvate (R00226, EC 2.2.1.6). Catalysed by acetolactate synthase I/II/III large subunit: A4V11_08800.
Pantetheine => Pantetheine 4'-phosphate. ATP + Pantetheine <=> ADP + Pantetheine 4'-phosphate (R02971, EC 2.7.1.33). Catalysed by type I pantothenate kinase: A4V11_08810.
N-((R)-Pantothenoyl)-L-cysteine => (R)-4'-Phosphopantothenoyl-L-cysteine. ATP + N-((R)-Pantothenoyl)-L-cysteine <=> ADP + (R)-4'-Phosphopantothenoyl-L-cysteine (R04391, EC 2.7.1.33). Catalysed by type I pantothenate kinase: A4V11_08810.

[Modules complete in this genome]
Coenzyme A biosynthesis, pantothenate => CoA (M00120)
